Organism: Dioscorea dumetorum
Source: MapMan bin assignment (PLAZA 5.0)

Plastid (50):
DDU002G0244 DDU002G0405 DDU002G0417 DDU002G0519 DDU002G0658 DDU029G0131 DDU097G0017 DDU101G0014 DDU101G0017 DDU148G0003 DDU211G0005 DDU213G0007 DDU256G0043 DDU272G0499 DDU274G0127 DDU274G0511 DDU303G0011 DDU314G0480 DDU314G0484 DDU404G0001 DDU407G0026 DDU407G0057 DDU512G0326 DDU524G0034 DDU529G0004
DDU550G0775 DDU556G0543 DDU556G1085 DDU584G0012 DDU613G0298 DDU646G0003 DDU689G0390 DDU689G0410 DDU689G0458 DDU693G0233 DDU693G0425 DDU739G0175 DDU761G0010 DDU774G0011 DDU775G0035 DDU775G0098 DDU783G0006 DDU797G0012 DDU801G0310 DDU861G0001 DDU867G0004 DDU879G0344 DDU914G0232 DDU915G0008 DDU921G0004

Mitochondrion and peroxisome (20):
DDU102G0020 DDU205G0001 DDU224G0014 DDU273G0410 DDU469G0162 DDU524G0166 DDU524G0335 DDU524G0532 DDU526G0002 DDU556G0349 DDU556G1060 DDU637G0024 DDU684G0003 DDU695G0027 DDU722G0010 DDU736G0005 DDU851G0007 DDU879G0026 DDU879G0398 DDU892G0006

MapMan bin: Cell cycle organisation > organelle division
Identifier: 13.6
Parent bin: Cell cycle organisation
Child terms with annotated genes: Cell cycle organisation > organelle division > plastid division (50); Cell cycle organisation > organelle division > mitochondrion and peroxisome division (20)
